Nitrogen metabolism in Photobacterium phosphoreum
Subsystem of Photobacterium_phosphoreum_MAG_02__testmultiplegenomes_RAST_fbamodel_SEED_model (TheMEMOLab/SalmonMicrobialGenomeAtlas_SMGA), a genome-scale metabolic model of Photobacterium phosphoreum. It holds 6 reactions and 10 genes.
The model file names no subsystems; reactions are grouped by the subsystem or pathway that their identifiers have in BiGG, VMH, KEGG or MetaCyc, so a group may be only a fragment of its pathway.

- NADH + H+ + 2 NO → H2O + NAD + Nitrous oxide in the cytosol_0. nitrous oxide NAD plus oxidoreductase (EC 1.7.1.14), encoded by Photobacterium_phosphoreum_MAG_02__testmultiplegenomes.RAST.CDS.1065.
- 3 NADH + 5 H+ + Nitrite → 2 H2O + 3 NAD + NH3 in the cytosol_0. ammonium-hydroxide:NADP+ oxidoreductase (EC 1.6.6.-, 1.7.1.15, 1.7.1.4), encoded by (Photobacterium_phosphoreum_MAG_02__testmultiplegenomes.RAST.CDS.1446 or Photobacterium_phosphoreum_MAG_02__testmultiplegenomes.RAST.CDS.1622) and Photobacterium_phosphoreum_MAG_02__testmultiplegenomes.RAST.CDS.1626 and (Photobacterium_phosphoreum_MAG_02__testmultiplegenomes.RAST.CDS.1623 or Photobacterium_phosphoreum_MAG_02__testmultiplegenomes.RAST.CDS.1445 or Photobacterium_phosphoreum_MAG_02__testmultiplegenomes.RAST.CDS.4022).
- H+ + H2CO3 ⇌ H2O + CO2 in the cytosol_0. carbonate hydro lyase carbon dioxide forming (EC 4.2.1.1), encoded by Photobacterium_phosphoreum_MAG_02__testmultiplegenomes.RAST.CDS.2917 or Photobacterium_phosphoreum_MAG_02__testmultiplegenomes.RAST.CDS.1269.
- 3 NADPH + 5 H+ + Nitrite → 2 H2O + 3 NADP + NH3 in the cytosol_0. Nitrite reductase NADPH (EC 1.7.1.4), encoded by (Photobacterium_phosphoreum_MAG_02__testmultiplegenomes.RAST.CDS.1622 or Photobacterium_phosphoreum_MAG_02__testmultiplegenomes.RAST.CDS.1446) or (Photobacterium_phosphoreum_MAG_02__testmultiplegenomes.RAST.CDS.4022 or Photobacterium_phosphoreum_MAG_02__testmultiplegenomes.RAST.CDS.1445 or Photobacterium_phosphoreum_MAG_02__testmultiplegenomes.RAST.CDS.1623).
- 2 H+ + Carbamate → CO2 + NH3 in the cytosol_0. carbamate hydro-lyase (EC 3.5.1.110, 4.2.1.104), encoded by unknown gene.
- H2O + NAD + NH3 ⇌ NADH + 2 H+ + Hydroxylamine in the cytosol_0. ammonia NAD plus oxidoreductase (EC 1.7.1.10, 1.7.99.1), encoded by Photobacterium_phosphoreum_MAG_02__testmultiplegenomes.RAST.CDS.3320.

Genes: Photobacterium_phosphoreum_MAG_02__testmultiplegenomes.RAST.CDS.1065, Photobacterium_phosphoreum_MAG_02__testmultiplegenomes.RAST.CDS.1446, Photobacterium_phosphoreum_MAG_02__testmultiplegenomes.RAST.CDS.1622, Photobacterium_phosphoreum_MAG_02__testmultiplegenomes.RAST.CDS.1626, Photobacterium_phosphoreum_MAG_02__testmultiplegenomes.RAST.CDS.1623, Photobacterium_phosphoreum_MAG_02__testmultiplegenomes.RAST.CDS.1445, Photobacterium_phosphoreum_MAG_02__testmultiplegenomes.RAST.CDS.4022, Photobacterium_phosphoreum_MAG_02__testmultiplegenomes.RAST.CDS.2917, Photobacterium_phosphoreum_MAG_02__testmultiplegenomes.RAST.CDS.1269, Photobacterium_phosphoreum_MAG_02__testmultiplegenomes.RAST.CDS.3320